Gemmobacter-aquarius (paromita98/RECONSTRUCTION-OF-GENOME-SCALE-METABOLIC-MODEL): mannitol degradation II
Organism: Paragemmobacter aquarius
3 reactions and 1 gene.

1. ATP:D-mannose 6-phosphotransferase, EC 2.7.1.7
   ATP + D-Mannose => H+ + ADP + D-mannose-6-phosphate  (cytosol)

2. D-mannose-6-phosphate aldose-ketose-isomerase, EC 5.3.1.8
   D-mannose-6-phosphate <=> D-fructose-6-phosphate  (cytosol)
   Genes: NZ_CP028919_1_126646_128046

3. D-mannose-6-phosphate aldose-ketose-isomerase, EC 5.3.1.8
   D-mannose-6-phosphate <=> 6-O-phosphonato-beta-D-fructofuranose  (cytosol)
   Genes: NZ_CP028919_1_126646_128046